Biosynthesis of various plant secondary metabolites - Microterricola viridarii
KEGG pathway mvd00999
Organism: Microterricola viridarii (Prokaryotes > Bacteria > Actinomycetota > Microterricola)
The steps and any description are KEGG's general ones. This genome's genes are matched to them by orthology.
Class: Metabolism > Biosynthesis of other secondary metabolites

[Reactions]
- L-Methionine => S-Adenosyl-L-methionine. Orthophosphate + Diphosphate + S-Adenosyl-L-methionine <=> ATP + L-Methionine + H2O (R00177, EC 2.5.1.6). Catalysed by S-adenosylmethionine synthetase: AWU67_05290.
- cis-beta-D-Glucosyl-2-hydroxycinnamate => cis-2-Hydroxycinnamate. cis-beta-D-Glucosyl-2-hydroxycinnamate + H2O <=> cis-2-Hydroxycinnamate + D-Glucose (R04998, EC 3.2.1.21). Catalysed by beta-glucosidase: AWU67_00240, AWU67_06590, AWU67_06785, AWU67_08005, AWU67_14405, AWU67_15345; beta-glucosidase: AWU67_00645, AWU67_02560, AWU67_13795, AWU67_16510.
- 3-Dehydroshikimate => 3,5-Dehydroshikimate. 3-Dehydroshikimate + NADP+ <=> 3,5-Dehydroshikimate + NADPH + H+ (R12885, EC 1.1.1.25). Catalysed by shikimate dehydrogenase: AWU67_00180.
